Aromatic Acid Breakdown in Xenorhabdus nematophila AN6 1
Subsystem of EMBL GEMs Xenorhabdus nematophila AN6 1, a genome-scale metabolic model of Xenorhabdus nematophila AN6 1. It holds 3 reactions and 8 genes.
The model file names no subsystems; reactions are grouped by the subsystem or pathway that their identifiers have in BiGG, VMH, KEGG or MetaCyc, so a group may be only a fragment of its pathway.

1. HPA permease
   H+ [periplasm] + 3 Hydroxyphenylacetic acid [periplasm] -> H+ [cytosol] + 3 Hydroxyphenylacetic acid [cytosol]
   Genes: WP_010847550.1 or WP_013183490.1

2. HPA monooxygenase, EC 1.14.14.9
   H+ + NADH + O2 + 3 Hydroxyphenylacetic acid -> H2O + NAD+ + 3-4-Dihydroxyphenylacetate  (cytosol)
   Genes: WP_013183485.1 and WP_041573642.1

3. Phenylacetic acid transport via outer membrane porin
   Phenylacetic acid [extracellular space] <-> Phenylacetic acid [periplasm]
   Genes: WP_010846281.1 or WP_013183934.1 or WP_013185293.1 or WP_041573685.1